Organism: Formicincola oecophyllae. Proteins placed by automatic annotation (unreviewed entries).

Member: acyl phosphate:glycerol-3-phosphate acyltransferase (EC 2.3.1.275). Genes: plsY (E3E12_05400, A0A4Y6UB75)
  an acyl phosphate + sn-glycerol 3-phosphate = a 1-acyl-sn-glycero-3-phosphate + phosphate [RHEA:34075]
Member: phosphate acyltransferase (EC 2.3.1.274). Genes: plsX (E3E12_00845, A0A4Y6U9Y1)
  a fatty acyl-[ACP] + phosphate = an acyl phosphate + holo-[ACP] [RHEA:42292]

Pathway: phospholipid metabolism (lipid metabolism) in Formicincola oecophyllae.
